D-alanine biosynthesis in Nocardia fluminea

Class: Amino-acid biosynthesis. Proteins placed by automatic annotation (unreviewed entries).

Sub-pathway: D-alanine from L-alanine
Step 1 of 1: alanine racemase (EC 5.1.1.1). Genes: ATK86_2116 (A0A2N3V826)
  L-alanine = D-alanine [RHEA:20249]
